# Lipid metabolism > glycerolipid biosynthesis > phosphatidylcholine > phosphotidyl-base N-methyltransferase

Organism: Lonicera japonica
Source: MapMan bin assignment (PLAZA 5.0)

Genes assigned to this bin (2):
- Lj5A81T88
- Lj5C80T7

Identifier: 5.2.5.2
Parent bin: Lipid metabolism > glycerolipid biosynthesis > phosphatidylcholine
